GDP-alpha-D-mannose biosynthesis in Thelohanellus kitauei

Class: Nucleotide-sugar biosynthesis. Proteins placed by automatic annotation (unreviewed entries).

Sub-pathway: alpha-D-mannose 1-phosphate from D-fructose 6-phosphate
Step 1 of 2: mannose-6-phosphate isomerase (EC 5.3.1.8). Genes: RF11_08663 (A0A0C2MY45)
  D-mannose 6-phosphate = D-fructose 6-phosphate [RHEA:12356]

Not placed at a step:
Other members. Genes: RF11_07043 (A0A0C2M4Q0)
